A KEGG organism pathway
Organism: Aeromonas media (Prokaryotes > Bacteria > other Gammaproteobacteria > Aeromonas)
The steps and any description are KEGG's general ones. This genome's genes are matched to them by orthology.
Only part of this genome's gene assignments is listed here.

[Genes]
- B224_0088: phospho-N-acetylmuramoyl-pentapeptide-transferase [K01000; EC 2.7.8.13]
- B224_4279: alanine racemase [K01775; EC 5.1.1.1]
- B224_2456: D-alanine-D-alanine ligase [K01921; EC 6.3.2.4]
- B224_0087: UDP-N-acetylmuramoyl-tripeptide--D-alanyl-D-alanine ligase [K01929; EC 6.3.2.10]
- B224_0094: UDP-N-acetylglucosamine--N-acetylmuramyl-(pentapeptide) pyrophosphoryl-undecaprenol N-acetylglucosamine transferase [K02563; EC 2.4.1.227]

Name of this pathway: Vancomycin resistance - Aeromonas media
KEGG pathway amed01502
Class: Human Diseases > Drug resistance: antimicrobial
